Glutathione metabolism - Purpureocillium takamizusanense
KEGG pathway ptkz00480
Organism: Purpureocillium takamizusanense (Eukaryotes > Fungi > Ascomycetes > Sordariomycetes)
Genes are placed on KEGG's reference pathway by orthology. The organism may not use every step.
Class: Metabolism > Metabolism of other amino acids

[Glutathione biosynthesis, glutamate => glutathione (module M00118, complete in this genome)]
1) L-Glutamate => gamma-L-Glutamyl-L-cysteine. ATP + L-Glutamate + L-Cysteine <=> ADP + Orthophosphate + gamma-L-Glutamyl-L-cysteine (R00894, EC 6.3.2.2). Catalysed by glutamate---cysteine ligase catalytic subunit: GSH1 (JDV02_002305); glutamate---cysteine ligase regulatory subunit: JDV02_002271.
2) gamma-L-Glutamyl-L-cysteine => Glutathione. ATP + gamma-L-Glutamyl-L-cysteine + Glycine <=> ADP + Orthophosphate + Glutathione (R00497, EC 6.3.2.3). Catalysed by glutathione synthase: GSH2 (JDV02_000837).

[Further reactions]
5-Oxoproline => L-Glutamate. ATP + 5-Oxoproline + 2 H2O <=> ADP + Orthophosphate + L-Glutamate (R00251, EC 3.5.2.9). Catalysed by 5-oxoprolinase (ATP-hydrolysing): JDV02_006707.
NADPH + Glutathione disulfide => NADP+ + Glutathione. 2 Glutathione + NADP+ <=> Glutathione disulfide + NADPH + H+ (R00115, EC 1.8.1.7). Catalysed by glutathione reductase (NADPH): GLR1 (JDV02_006115).
Glutathione => Cys-Gly + L-Glutamate. Glutathione + H2O <=> Cys-Gly + L-Glutamate (R00494, EC 3.4.19.13). Catalysed by gamma-glutamyltranspeptidase / glutathione hydrolase: JDV02_002382, JDV02_005963, JDV02_007278.
Cys-Gly => Glycine + L-Cysteine. Cys-Gly + H2O <=> L-Cysteine + Glycine (R00899, EC 3.4.13.-). Catalysed by Cys-Gly metallodipeptidase DUG1: JDV02_002249.
Glutathione + L-Amino acid => (5-L-Glutamyl)-L-amino acid + Cys-Gly. Glutathione + L-Amino acid <=> Cys-Gly + (5-L-Glutamyl)-L-amino acid (R01262, EC 2.3.2.2). Catalysed by gamma-glutamyltranspeptidase / glutathione hydrolase: JDV02_002382, JDV02_005963, JDV02_007278.
RX + Glutathione => R-S-Glutathione. RX + Glutathione <=> Halide + R-S-Glutathione (R03522, EC 2.5.1.18). Catalysed by glutathione S-transferase: JDV02_000254, JDV02_001745, GTT1 (JDV02_002751), JDV02_002913, GST2_1 (JDV02_004454), JDV02_004727, JDV02_006573, JDV02_007261, GST2_2 (JDV02_008378), JDV02_010207, JDV02_010719; glutathione S-transferase kappa 1: JDV02_000787; glutathione dehydrogenase/transferase: JDV02_001918, UBA1_2 (JDV02_003279).
R-S-Glutathione => R-S-Cysteinylglycine + L-Glutamate. R-S-Glutathione + H2O <=> R-S-Cysteinylglycine + L-Glutamate (R03916, EC 2.3.2.2). Catalysed by gamma-glutamyltranspeptidase / glutathione hydrolase: JDV02_002382, JDV02_005963, JDV02_007278.
R-S-Cysteinylglycine => S-Substituted L-cysteine + Glycine. R-S-Cysteinylglycine + H2O <=> S-Substituted L-cysteine + Glycine (R04951, EC 3.4.13.-). Catalysed by Cys-Gly metallodipeptidase DUG1: JDV02_002249.
Glutathione <=> Cys-Gly + 5-Oxoproline (R11861, EC 4.3.2.7). Catalysed by glutathione-specific gamma-glutamylcyclotransferase: JDV02_001336.
Glutathione => Glutathione disulfide. 2 Glutathione + ROOH <=> Glutathione disulfide + H2O + ROH (R12578, EC 1.11.1.27). Catalysed by glutaredoxin/glutathione-dependent peroxiredoxin: PRX1 (JDV02_010579).
Tryparedoxin => Tryparedoxin disulfide. 2'-Deoxyribonucleoside diphosphate + Tryparedoxin disulfide + H2O <=> Ribonucleoside diphosphate + Tryparedoxin (R08363, EC 1.17.4.1). Catalysed by ribonucleoside-diphosphate reductase subunit M1: RNR1 (JDV02_006123); ribonucleoside-diphosphate reductase subunit M2: RNR2 (JDV02_000275).
Trypanothione => Trypanothione disulfide. 2'-Deoxyribonucleoside diphosphate + Trypanothione disulfide + H2O <=> Ribonucleoside diphosphate + Trypanothione (R08364, EC 1.17.4.1). Catalysed by ribonucleoside-diphosphate reductase subunit M1: RNR1; ribonucleoside-diphosphate reductase subunit M2: RNR2.
NADP+ => NADPH. Isocitrate + NADP+ <=> 2-Oxoglutarate + CO2 + NADPH + H+ (R00267, EC 1.1.1.42). Catalysed by isocitrate dehydrogenase: IDP2 (JDV02_007208).
NADP+ => NADPH. 6-Phospho-D-gluconate + NADP+ <=> D-Ribulose 5-phosphate + CO2 + NADPH + H+ (R01528, EC 1.1.1.44). Catalysed by 6-phosphogluconate dehydrogenase: GND1 (JDV02_007011).
NADP+ => NADPH. beta-D-Glucose 6-phosphate + NADP+ <=> D-Glucono-1,5-lactone 6-phosphate + NADPH + H+ (R02736, EC 1.1.1.363, 1.1.1.49). Catalysed by glucose-6-phosphate 1-dehydrogenase: ZWF1 (JDV02_001731).
L-Ornithine => Putrescine. L-Ornithine <=> Putrescine + CO2 (R00670, EC 4.1.1.17). Catalysed by ornithine decarboxylase: SPE1 (JDV02_005822).
Putrescine => Spermidine. S-Adenosylmethioninamine + Putrescine <=> 5'-Methylthioadenosine + Spermidine (R01920, EC 2.5.1.16). Catalysed by spermidine synthase: SPE3 (JDV02_002297).
Cadaverine => Aminopropylcadaverine. S-Adenosylmethioninamine + Cadaverine <=> 5'-Methylthioadenosine + Aminopropylcadaverine (R08359, EC 2.5.1.16). Catalysed by spermidine synthase: SPE3.

[Modules complete in this genome]
Glutathione biosynthesis, glutamate => glutathione (M00118)
